Organism: Pontibacter akesuensis. Proteins placed by automatic annotation (unreviewed entries).

Member: anhydro-N-acetylmuramic acid kinase (EC 2.7.1.170). Genes: anmK (SAMN04487941_2465, A0A1I7J3J0)
  1,6-anhydro-N-acetyl-beta-muramate + ATP + H2O = N-acetyl-D-muramate 6-phosphate + ADP + H(+) [RHEA:24952]

Pathway: peptidoglycan recycling (cell wall biogenesis) in Pontibacter akesuensis.
